Organism: Populus trichocarpa
Source: MapMan bin assignment (PLAZA 5.0)

Genes assigned to this bin (2):
- LOC18105605 (dihydropyrimidine dehydrogenase (NADP(+)), chloroplastic)
- LOC7486698 (dihydropyrimidine dehydrogenase (NADP(+)), chloroplastic-like)

MapMan bin: Nucleotide metabolism > pyrimidines > catabolism > dihydropyrimidine dehydrogenase (PYD1)
Identifier: 6.2.4.3
Parent bin: Nucleotide metabolism > pyrimidines > catabolism
